DTTP biosynthesis in Pseudocercospora fuligena

Class: Pyrimidine metabolism. Proteins placed by automatic annotation (unreviewed entries).

Member: thymidylate synthase (EC 2.1.1.45). Genes: HII31_12725 (A0A8H6R8M2)
  dUMP + (6R)-5,10-methylene-5,6,7,8-tetrahydrofolate = 7,8-dihydrofolate + dTMP [RHEA:12104]
